Glycerol fermentation in Hanseniaspora guilliermondii

Class: Polyol metabolism. Proteins placed by automatic annotation (unreviewed entries).

Sub-pathway: glycerone phosphate from glycerol (oxidative route)
Step 2 of 2: glycerone kinase (EC 2.7.1.29); triokinase (EC 2.7.1.28). Genes: HGUI_03254 (A0A1L0FNB4)
  dihydroxyacetone + ATP = dihydroxyacetone phosphate + ADP + H(+) [RHEA:15773]
  D-glyceraldehyde + ATP = D-glyceraldehyde 3-phosphate + ADP + H(+) [RHEA:13941]
